Transport, Outer Membrane in Paracoccus sanguinis DSM 29303
Subsystem of EMBL GEMs Paracoccus sanguinis DSM 29303, a genome-scale metabolic model of Paracoccus sanguinis DSM 29303. It holds 13 reactions and 2 genes.
The model file names no subsystems; reactions are grouped by the subsystem or pathway that their identifiers have in BiGG, VMH, KEGG or MetaCyc, so a group may be only a fragment of its pathway.

- 3-Methylbutanoic acid [extracellular space] ⇌ 3-Methylbutanoic acid [periplasm]. 3-methylbutanoic acid transport via diffusion (extracellular to periplasm), encoded by WP_074826204.1.
- 4-Hydroxybenzoate [extracellular space] ⇌ 4-Hydroxybenzoate [periplasm]. 4-Hydroxybenzoate transport (extracellular), encoded by WP_074826204.1.
- Arsenate [extracellular space] ⇌ Arsenate [periplasm]. Arsenate transporter (extracellular to periplasm), encoded by WP_074826204.1.
- Benzoate [extracellular space] ⇌ Benzoate [periplasm]. Benzoate transport via diffusion (extracellular to periplasm), encoded by WP_074826204.1.
- Chromate [extracellular space] ⇌ Chromate [periplasm]. Cromate transport via diffusion (extracellular to periplasm), encoded by WP_074826204.1.
- Fe-enterobactin [extracellular space] + H+ [periplasm] → H+ [cytosol] + Fe-enterobactin [periplasm]. Fe-enterobactin transport via ton system (extracellular), no gene assigned.
- Guanine [extracellular space] ⇌ Guanine [periplasm]. Guanine transport via diffusion (extracellular to periplasm), encoded by WP_074826204.1.
- 4-Hydroxyphenylacetate [extracellular space] ⇌ 4-Hydroxyphenylacetate [periplasm]. 4-hydroxyphenylacetate transport via diffusion (extracellular to periplasm), encoded by WP_052176584.1.
- Isobutyrate [extracellular space] ⇌ Isobutyrate [periplasm]. Isobutyrate transport via diffusion (extracellular to periplasm), encoded by WP_074826204.1.
- KDO(2)-lipid IV(A) [periplasm] → KDO(2)-lipid IV(A) [extracellular space]. KDO(2)-lipid IV A transport via vector (periplasm to extracellular), no gene assigned.
- Oxalate [extracellular space] ⇌ Oxalate [periplasm]. Oxalate:Formate antiporter (extracellular to periplasm), encoded by WP_074826204.1.
- H+ [periplasm] + Salmochelin-S4-Fe-III [extracellular space] → H+ [cytosol] + Salmochelin-S4-Fe-III [periplasm]. Salmochelin S4 Fe III transport via ton system extracellular, no gene assigned.
- Toluene [extracellular space] ⇌ Toluene [periplasm]. Toluene  outer membrane porin transport, encoded by WP_074826204.1.